L-arginine biosynthesis in Filobasidium floriforme

Class: Amino-acid biosynthesis. Proteins placed by automatic annotation (unreviewed entries).

Sub-pathway: N(2)-acetyl-L-ornithine from L-glutamate
Step 1 of 4: amino-acid N-acetyltransferase (EC 2.3.1.1). Genes: FFLO_00484 (A0A8K0JRY7)
  L-glutamate + acetyl-CoA = N-acetyl-L-glutamate + CoA + H(+) [RHEA:24292]
Step 1 of 4: amino-acid N-acetyltransferase (EC 2.3.1.1); glutamate N-acetyltransferase (EC 2.3.1.35). Genes: FFLO_02940 (A0A8K0JLS7)
  L-glutamate + acetyl-CoA = N-acetyl-L-glutamate + CoA + H(+) [RHEA:24292]
  N(2)-acetyl-L-ornithine + L-glutamate = N-acetyl-L-glutamate + L-ornithine [RHEA:15349]

Not placed at a step:
Other members. Genes: FFLO_01987 (A0A8K0JNY2), FFLO_00689 (A0A8K0JSP4)
